Molybdopterin biosynthesis in Berryella intestinalis

Class: Cofactor biosynthesis. Proteins placed by automatic annotation (unreviewed entries).

Member: molybdopterin molybdotransferase (EC 2.10.1.1). Genes: JI75_07040 (A0A0A8B524), JI75_00475 (A0A0A8B8E8)
  adenylyl-molybdopterin + molybdate = Mo-molybdopterin + AMP + H(+) [RHEA:35047]
Member: GTP 3',8-cyclase (EC 4.1.99.22). Genes: moaA (JI75_07995, A0A0A8B732)
  GTP + AH2 + S-adenosyl-L-methionine = (8S)-3',8-cyclo-7,8-dihydroguanosine 5'-triphosphate + 5'-deoxyadenosine + L-methionine + A + H(+) [RHEA:49576]
Member: cyclic pyranopterin monophosphate synthase (EC 4.6.1.17). Genes: moaC (JI75_07990, A0A0A8BBU5)
  (8S)-3',8-cyclo-7,8-dihydroguanosine 5'-triphosphate = cyclic pyranopterin phosphate + diphosphate [RHEA:49580]
